Organism: Luteibacter rhizovicinus. Proteins placed by automatic annotation (unreviewed entries).

Member: aldose 1-epimerase (EC 5.1.3.3). Genes: EC912_102304 (A0A4R3YSS2)
  alpha-D-glucose = beta-D-glucose [RHEA:10264]

Pathway: hexose metabolism (carbohydrate metabolism) in Luteibacter rhizovicinus.
